Peptidoglycan biosynthesis - Pseudomonas syringae pv. tomato DC3000
KEGG pathway pst00550
Organism: Pseudomonas syringae pv. tomato DC3000 (Prokaryotes > Bacteria > other Gammaproteobacteria > Pseudomonas)
Genes are placed on KEGG's reference pathway by orthology. The organism may not use every step.
Class: Metabolism > Glycan biosynthesis and metabolism

Peptidoglycan is a macromolecule made of long aminosugar strands cross-linked by short peptides. It forms the cell wall in bacteria surrounding the cytoplasmic membrane. The glycan strands are typically comprised of repeating N-acetylglucosamine (GlcNAc) and N-acetylmuramic acid (MurNAc) disaccharides. Each MurNAc is linked to a peptide of three to five amino acid residues. Disaccharide subunits are first assembled on the cytoplasmic side of the bacterial membrane on a polyisoprenoid anchor (lipid I and II). Polymerization of disaccharide subunits by transglycosylases and cross-linking of glycan strands by transpeptidases occur on the other side of the membrane. Bacterial cell wall biosynthesis inhibitors form a major class of antibiotics.

Reactions
UDP-N-acetyl-alpha-D-glucosamine => UDP-N-acetyl-3-(1-carboxyvinyl)-D-glucosamine. Phosphoenolpyruvate + UDP-N-acetyl-alpha-D-glucosamine <=> UDP-N-acetyl-3-(1-carboxyvinyl)-D-glucosamine + Orthophosphate (R00660, EC 2.5.1.7). Catalysed by UDP-N-acetylglucosamine 1-carboxyvinyltransferase: murA (PSPTO_4441).
UDP-N-acetyl-3-(1-carboxyvinyl)-D-glucosamine => UDP-N-acetylmuramate. UDP-N-acetylmuramate + NAD+ <=> UDP-N-acetyl-3-(1-carboxyvinyl)-D-glucosamine + NADH + H+ (R03191, EC 1.3.1.98). Catalysed by UDP-N-acetylmuramate dehydrogenase: murB (PSPTO_3842).
UDP-N-acetylmuramate => UDP-N-acetylmuramoyl-L-alanine. ATP + UDP-N-acetylmuramate + L-Alanine <=> ADP + Orthophosphate + UDP-N-acetylmuramoyl-L-alanine (R03193, EC 6.3.2.8). Catalysed by UDP-N-acetylmuramate--alanine ligase: murC (PSPTO_4407).
UDP-N-acetylmuramoyl-L-alanine => UDP-N-acetylmuramoyl-L-alanyl-D-glutamate. ATP + UDP-N-acetylmuramoyl-L-alanine + D-Glutamate <=> ADP + Orthophosphate + UDP-N-acetylmuramoyl-L-alanyl-D-glutamate (R02783, EC 6.3.2.9). Catalysed by UDP-N-acetylmuramoylalanine--D-glutamate ligase: murD (PSPTO_4410).
UDP-N-acetylmuramoyl-L-alanyl-gamma-D-glutamyl-L-lysine + D-Alanyl-D-alanine => UDPMurNAc(oyl-L-Ala-D-gamma-Glu-L-Lys-D-Ala-D-Ala). ATP + UDP-N-acetylmuramoyl-L-alanyl-gamma-D-glutamyl-L-lysine + D-Alanyl-D-alanine <=> ADP + Orthophosphate + UDPMurNAc(oyl-L-Ala-D-gamma-Glu-L-Lys-D-Ala-D-Ala) (R04573, EC 6.3.2.10). Catalysed by UDP-N-acetylmuramoyl-tripeptide--D-alanyl-D-alanine ligase: murF (PSPTO_4412).
UDPMurNAc(oyl-L-Ala-D-gamma-Glu-L-Lys-D-Ala-D-Ala) + di-trans,poly-cis-Undecaprenyl phosphate => MurAc(oyl-L-Ala-D-gamma-Glu-L-Lys-D-Ala-D-Ala)-diphospho-undecaprenol. UDPMurNAc(oyl-L-Ala-D-gamma-Glu-L-Lys-D-Ala-D-Ala) + di-trans,poly-cis-Undecaprenyl phosphate <=> UMP + MurAc(oyl-L-Ala-D-gamma-Glu-L-Lys-D-Ala-D-Ala)-diphospho-undecaprenol (R05629, EC 2.7.8.13). Catalysed by phospho-N-acetylmuramoyl-pentapeptide-transferase: mraY (PSPTO_4411).
MurAc(oyl-L-Ala-D-gamma-Glu-L-Lys-D-Ala-D-Ala)-diphospho-undecaprenol => Undecaprenyl-diphospho-N-acetylmuramoyl-(N-acetylglucosamine)-L-alanyl-gamma-D-glutamyl-L-lysyl-D-alanyl-D-alanine. MurAc(oyl-L-Ala-D-gamma-Glu-L-Lys-D-Ala-D-Ala)-diphospho-undecaprenol + UDP-N-acetyl-alpha-D-glucosamine <=> Undecaprenyl-diphospho-N-acetylmuramoyl-(N-acetylglucosamine)-L-alanyl-gamma-D-glutamyl-L-lysyl-D-alanyl-D-alanine + UDP (R05662, EC 2.4.1.227). Catalysed by UDP-N-acetylglucosamine--N-acetylmuramyl-(pentapeptide) pyrophosphoryl-undecaprenol N-acetylglucosamine transferase: murG (PSPTO_4408).
UDP-N-acetylmuramoyl-L-alanyl-D-glutamate => UDP-N-acetylmuramoyl-L-alanyl-gamma-D-glutamyl-meso-2,6-diaminopimelate. ATP + UDP-N-acetylmuramoyl-L-alanyl-D-glutamate + meso-2,6-Diaminoheptanedioate <=> ADP + Orthophosphate + UDP-N-acetylmuramoyl-L-alanyl-gamma-D-glutamyl-meso-2,6-diaminopimelate (R02788, EC 6.3.2.13). Catalysed by UDP-N-acetylmuramoyl-L-alanyl-D-glutamate--2,6-diaminopimelate ligase: murE (PSPTO_4413).
UDP-N-acetylmuramoyl-L-alanyl-gamma-D-glutamyl-meso-2,6-diaminopimelate + D-Alanyl-D-alanine => UDP-N-acetylmuramoyl-L-alanyl-D-glutamyl-6-carboxy-L-lysyl-D-alanyl-D-alanine. ATP + UDP-N-acetylmuramoyl-L-alanyl-gamma-D-glutamyl-meso-2,6-diaminopimelate + D-Alanyl-D-alanine <=> ADP + Orthophosphate + UDP-N-acetylmuramoyl-L-alanyl-D-glutamyl-6-carboxy-L-lysyl-D-alanyl-D-alanine (R04617, EC 6.3.2.10). Catalysed by UDP-N-acetylmuramoyl-tripeptide--D-alanyl-D-alanine ligase: murF.
UDP-N-acetylmuramoyl-L-alanyl-D-glutamyl-6-carboxy-L-lysyl-D-alanyl-D-alanine + di-trans,poly-cis-Undecaprenyl phosphate => Undecaprenyl-diphospho-N-acetylmuramoyl-L-alanyl-D-glutamyl-meso-2,6-diaminopimeloyl-D-alanyl-D-alanine. UDP-N-acetylmuramoyl-L-alanyl-D-glutamyl-6-carboxy-L-lysyl-D-alanyl-D-alanine + di-trans,poly-cis-Undecaprenyl phosphate <=> UMP + Undecaprenyl-diphospho-N-acetylmuramoyl-L-alanyl-D-glutamyl-meso-2,6-diaminopimeloyl-D-alanyl-D-alanine (R05630, EC 2.7.8.13). Catalysed by phospho-N-acetylmuramoyl-pentapeptide-transferase: mraY.
Undecaprenyl-diphospho-N-acetylmuramoyl-L-alanyl-D-glutamyl-meso-2,6-diaminopimeloyl-D-alanyl-D-alanine => Undecaprenyl-diphospho-N-acetylmuramoyl-(N-acetylglucosamine)-L-alanyl-D-glutamyl-meso-2,6-diaminopimeloyl-D-alanyl-D-alanine. Undecaprenyl-diphospho-N-acetylmuramoyl-L-alanyl-D-glutamyl-meso-2,6-diaminopimeloyl-D-alanyl-D-alanine + UDP-N-acetyl-alpha-D-glucosamine <=> Undecaprenyl-diphospho-N-acetylmuramoyl-(N-acetylglucosamine)-L-alanyl-D-glutamyl-meso-2,6-diaminopimeloyl-D-alanyl-D-alanine + UDP (R05032, EC 2.4.1.227). Catalysed by UDP-N-acetylglucosamine--N-acetylmuramyl-(pentapeptide) pyrophosphoryl-undecaprenol N-acetylglucosamine transferase: murG.
UDP-N-acetyl-3-(1-carboxyvinyl)-D-glucosamine => UDP-N-acetylmuramate. UDP-N-acetylmuramate + NADP+ <=> UDP-N-acetyl-3-(1-carboxyvinyl)-D-glucosamine + NADPH + H+ (R03192, EC 1.3.1.98). Catalysed by UDP-N-acetylmuramate dehydrogenase: murB.
D-Alanine <=> D-Alanyl-D-alanine. ATP + 2 D-Alanine <=> ADP + Orthophosphate + D-Alanyl-D-alanine (R01150, EC 6.3.2.4). Catalysed by D-alanine-D-alanine ligase: PSPTO_4406, PSPTO_4182.
trans,trans-Farnesyl diphosphate => di-trans,poly-cis-Undecaprenyl diphosphate. trans,trans-Farnesyl diphosphate + 8 Isopentenyl diphosphate <=> di-trans,poly-cis-Undecaprenyl diphosphate + 8 Diphosphate (R06447, EC 2.5.1.31). Catalysed by undecaprenyl diphosphate synthase: uppS (PSPTO_1538).
di-trans,poly-cis-Undecaprenyl diphosphate => di-trans,poly-cis-Undecaprenyl phosphate. di-trans,poly-cis-Undecaprenyl diphosphate + H2O <=> di-trans,poly-cis-Undecaprenyl phosphate + Orthophosphate (R05627, EC 3.6.1.27). Catalysed by undecaprenyl-diphosphatase: PSPTO_3141.

Other genes on the map
mtgA (PSPTO_0431): monofunctional biosynthetic peptidoglycan transglycosylase [K03814; EC 2.4.99.28]
PSPTO_5133: penicillin-binding protein [K05366; EC 2.4.99.28, 3.4.16.4]
PSPTO_0977: penicillin-binding protein [K05365; EC 2.4.99.28, 3.4.16.4]
PSPTO_4847: penicillin-binding protein [K05367; EC 2.4.99.28]
PSPTO_4825: penicillin-binding protein [K05515; EC 3.4.16.4]
PSPTO_2509: penicillin-binding protein [K05515; EC 3.4.16.4]
PSPTO_4414: penicillin-binding protein [K03587; EC 3.4.16.4]
PSPTO_4821: D-alanyl-D-alanine carboxypeptidase [K07258; EC 3.4.16.4]
dacB (PSPTO_2314): D-alanyl-D-alanine carboxypeptidase [K07259; EC 3.4.16.4, 3.4.21.-]
